L-alanine degradation via transaminase pathway in Tetracentron sinense

Class: Amino-acid degradation. Proteins placed by automatic annotation (unreviewed entries).

Sub-pathway: pyruvate from L-alanine
Step 1 of 1: glycine transaminase (EC 2.6.1.4); alanine--glyoxylate transaminase (EC 2.6.1.44). Genes: HHK36_029581 (A0A834YDX4), HHK36_015631 (A0A834Z5A8)
  glycine + 2-oxoglutarate = glyoxylate + L-glutamate [RHEA:14089]
  glyoxylate + L-alanine = glycine + pyruvate [RHEA:24248]

Not placed at a step:
Other members. Genes: HHK36_014473 (A0A834Z450)
